Acetyl-CoA biosynthesis in Saccharomonospora marina XMU15

Class: Metabolic intermediate biosynthesis. Proteins placed by automatic annotation (unreviewed entries).

Sub-pathway: acetyl-CoA from acetate
Step 1 of 2: acetate kinase (EC 2.7.2.1). Genes: ackA (SacmaDRAFT_2632, H5X0S8)
  acetate + ATP = acetyl phosphate + ADP [RHEA:11352]
